Organism: Rattus norvegicus (translated from human by orthology)

Regulation collected from pathway and interaction resources:
1. A0A0G2JSI8 regulates transcription of [this gene product] [HTRIdb; PMID 20610535]

Target: Vwa2
Identifier: D4A0J4